CDP-diacylglycerol biosynthesis in Pararcticibacter amylolyticus

Class: Phospholipid metabolism. Proteins placed by automatic annotation (unreviewed entries).

Sub-pathway: CDP-diacylglycerol from sn-glycerol 3-phosphate
Step 3 of 3: phosphatidate cytidylyltransferase (EC 2.7.7.41). Genes: DDR33_01945 (A0A2U2PML8)
  a 1,2-diacyl-sn-glycero-3-phosphate + CTP + H(+) = a CDP-1,2-diacyl-sn-glycerol + diphosphate [RHEA:16229]
